Organism: Pseudomonas paraeruginosa. Proteins placed by automatic annotation (unreviewed entries).

Sub-pathway: protein N(6)-(lipoyl)lysine from octanoyl-[acyl-carrier-protein]
Step 1 of 2: lipoyl(octanoyl) transferase (EC 2.3.1.181). Genes: lipB (CSB93_2258, A0A2R3J4Q9)
  octanoyl-[ACP] + L-lysyl-[protein] = N(6)-octanoyl-L-lysyl-[protein] + holo-[ACP] + H(+) [RHEA:17665]
Step 2 of 2: lipoyl synthase (EC 2.8.1.8). Genes: lipA (CSB93_2259, A0A2R3IPE7)
  [[Fe-S] cluster scaffold protein carrying a second [4Fe-4S](2+) cluster] + N(6)-octanoyl-L-lysyl-[protein] + 2 oxidized [2Fe-2S]-[ferredoxin] + 2 S-adenosyl-L-methionine + 4 H(+) = [[Fe-S] cluster scaffold protein] + N(6)-[(R)-dihydrolipoyl]-L-lysyl-[protein] + 4 Fe(3+) + 2 hydrogen sulfide + 2 5'-deoxyadenosine + 2 L-methionine + 2 reduced [2Fe-2S]-[ferredoxin] [RHEA:16585]

Pathway: protein lipoylation via endogenous pathway (protein modification) in Pseudomonas paraeruginosa.
